Organism: Acetobacter oeni. Proteins placed by automatic annotation (unreviewed entries).

Sub-pathway: L-cysteine from L-serine
Step 1 of 2: serine O-acetyltransferase (EC 2.3.1.30). Genes: AOE01nite_19330 (A0A511XL98)
  L-serine + acetyl-CoA = O-acetyl-L-serine + CoA [RHEA:24560]

Pathway: L-cysteine biosynthesis (amino-acid biosynthesis) in Acetobacter oeni.
